Protoporphyrin-IX biosynthesis in Paramagnetospirillum marisnigri

Class: Porphyrin-containing compound metabolism. Proteins placed by automatic annotation (unreviewed entries).

Sub-pathway: 5-aminolevulinate from L-glutamyl-tRNA(Glu)
Step 1 of 2: glutamyl-tRNA reductase (EC 1.2.1.70). Genes: hemA (A6A04_04840, A0A178MIU8)
  (S)-4-amino-5-oxopentanoate + tRNA(Glu) + NADP(+) = L-glutamyl-tRNA(Glu) + NADPH + H(+) [RHEA:12344]

Sub-pathway: 5-aminolevulinate from glycine
Step 1 of 1: 5-aminolevulinate synthase (EC 2.3.1.37). Genes: A6A04_10820 (A0A178MXJ7)
  succinyl-CoA + glycine + H(+) = 5-aminolevulinate + CO2 + CoA [RHEA:12921]

Sub-pathway: coproporphyrinogen-III from 5-aminolevulinate
Step 1 of 4: porphobilinogen synthase (EC 4.2.1.24). Genes: A6A04_17210 (A0A178MS13)
  2 5-aminolevulinate = porphobilinogen + 2 H2O + H(+) [RHEA:24064]
Step 2 of 4: hydroxymethylbilane synthase (EC 2.5.1.61). Genes: hemC (A6A04_03045, A0A178MK43)
  4 porphobilinogen + H2O = hydroxymethylbilane + 4 NH4(+) [RHEA:13185]
Step 4 of 4: uroporphyrinogen decarboxylase (EC 4.1.1.37). Genes: hemE (A6A04_02775, A0A178MNR0)
  uroporphyrinogen III + 4 H(+) = coproporphyrinogen III + 4 CO2 [RHEA:19865]

Sub-pathway: protoporphyrinogen-IX from coproporphyrinogen-III (AdoMet route)
Step 1 of 1: coproporphyrinogen dehydrogenase (EC 1.3.98.3). Genes: A6A04_10320 (A0A178MZG9)
  coproporphyrinogen III + 2 S-adenosyl-L-methionine = protoporphyrinogen IX + 2 5'-deoxyadenosine + 2 L-methionine + 2 CO2 [RHEA:15425]

Sub-pathway: protoporphyrin-IX from protoporphyrinogen-IX
Step 1 of 1. Genes: A6A04_02765 (A0A178MQW4)
  protoporphyrinogen IX + 3 A = protoporphyrin IX + 3 AH2 [RHEA:62000]
